L-kynurenine degradation in Streptomyces cinnamoneus

Class: Amino-acid degradation. Proteins placed by automatic annotation (unreviewed entries).

Sub-pathway: L-alanine and anthranilate from L-kynurenine
Step 1 of 1: kynureninase (EC 3.7.1.3). Genes: kynU (BLA24_18735, A0A2G1XHV0)
  3-hydroxy-L-kynurenine + H2O = 3-hydroxyanthranilate + L-alanine + H(+) [RHEA:25143]
  L-kynurenine + H2O = anthranilate + L-alanine + H(+) [RHEA:16813]
